# DNA damage response > nucleotide excision repair (NER) > transcription-coupled nucleotide excision repair (TC-NER) > DNA repair factor (UVSSA)

Organism: Micromonas commoda
Source: MapMan bin assignment (PLAZA 5.0)

Genes assigned to this bin (1):
- MCO15G002

Identifier: 14.6.2.4
Parent bin: DNA damage response > nucleotide excision repair (NER) > transcription-coupled nucleotide excision repair (TC-NER)
